DUMP biosynthesis in Paenibacillus whitsoniae

Class: Pyrimidine metabolism. Proteins placed by automatic annotation (unreviewed entries).

Sub-pathway: dUMP from dCTP (dUTP route)
Step 2 of 2: dUTP diphosphatase (EC 3.6.1.23). Genes: dut (EJQ19_21025, A0A430J939)
  dUTP + H2O = dUMP + diphosphate + H(+) [RHEA:10248]
